cytokinins 7-N-glucoside biosynthesis

Organism: Medicago truncatula
Source: MtruncatulaCyc table of 20230103 (computationally predicted pathway/genome database)

Steps:
1. UDP-α-D-glucose + trans-zeatin-O-glucoside => H+ + trans-zeatin-O-glucoside-7-N-glucoside + UDP (EC 2.4.1; RXN-4736)
   enzyme: trans-zeatin-O-glucoside UDP glycosyltransferase, encoded by MtrunA17_Chr3g0112761, MtrunA17_Chr3g0112771
2. UDP-α-D-glucose + cis-zeatin => H+ + cis-zeatin-7-N-glucoside + UDP (EC 2.4.1; RXN-4733)
   enzyme: UDP-glucose:cis-zeatin 7-N-glucosyltransferase, encoded by MtrunA17_Chr3g0112761, MtrunA17_Chr3g0112771
3. UDP-α-D-glucose + kinetin => H+ + kinetin-7-N-glucoside + UDP (EC 2.4.1; RXN-4731)
   enzyme: UDP-glucose:kinetin 7-N-glucosyltransferase, encoded by MtrunA17_Chr3g0112761, MtrunA17_Chr3g0112771
4. UDP-α-D-glucose + benzyladenine => H+ + benzyladenine-7-N-glucoside + UDP (EC 2.4.1; RXN-4729)
   enzyme: UDP-glucose:benzyladenine 7-N-glucosyltransferase, encoded by MtrunA17_Chr3g0112761, MtrunA17_Chr3g0112771
5. UDP-α-D-glucose + N6-dimethylallyladenine => H+ + isopentenyladenine-7-N-glucoside + UDP (EC 2.4.1; RXN-4727)
   enzyme: UDP-glucose:isopentenyladenine 7-N-glucosyltransferase, encoded by MtrunA17_Chr3g0112761, MtrunA17_Chr3g0112771
6. UDP-α-D-glucose + dihydrozeatin => H+ + dihydrozeatin-7-N-glucose + UDP (EC 2.4.1; RXN-4724)
   no enzyme is linked to this step in the database
7. UDP-α-D-glucose + trans-zeatin => H+ + trans-zeatin-7-N-glucoside + UDP (EC 2.4.1; RXN-4721)
   enzyme: UDP-glucose:trans-zeatin 7-N-glucosyltransferase, encoded by MtrunA17_Chr3g0112761, MtrunA17_Chr3g0112771

Genes (2): MtrunA17_Chr3g0112761, MtrunA17_Chr3g0112771

Identifier: PWY-2881
Synonyms: cytokinins conjugates biosynthesis
Pathway class: Cytokinin Biosynthesis; Metabolic Clusters
Evidence in the reference record: experimental
References: PMID 1534621, 15342621

Summary (from the reference record of this pathway):
Several types of cytokinins conjugation exist which render cytokinins inactive. When plants are subjected to high levels of cytokinin application, the major conjugate that forms is the 7-N-glucoside [PMID 15342621]. In contrast to the O-glucosides, the 7-N- and 9-N-glucosides are resistant to glucosidases [PMID 8235622], and this feature, together with their accimilation in the plant, has led to the suggestion that N-glucosylation is involved in detoxification [PMID 15342621].
